Pathway: Carbon fixation in photosynthetic organisms - Maricurvus nonylphenolicus
KEGG pathway mny00710
Organism: Maricurvus nonylphenolicus (Prokaryotes > Bacteria > other Gammaproteobacteria > Maricurvus)
Genes are placed on KEGG's reference pathway by orthology. The organism may not use every step.
Only part of this genome's gene assignments is listed here.
Class: Metabolism > Energy metabolism

Reductive pentose phosphate cycle (Calvin cycle) (module M00165, partly present)
Step 1: CO2 + D-Ribulose 1,5-bisphosphate => 3-Phospho-D-glycerate. Reaction R00024.
Step 2: 3-Phospho-D-glycerate => 3-Phospho-D-glyceroyl phosphate. ATP + 3-Phospho-D-glycerate <=> ADP + 3-Phospho-D-glyceroyl phosphate (R01512, EC 2.7.2.3). Catalysed by phosphoglycerate kinase: pgk (R50073_46970).
Step 3: 3-Phospho-D-glyceroyl phosphate => D-Glyceraldehyde 3-phosphate. D-Glyceraldehyde 3-phosphate + Orthophosphate + NAD+ <=> 3-Phospho-D-glyceroyl phosphate + NADH + H+ (R01061, EC 1.2.1.12). Catalysed by glyceraldehyde 3-phosphate dehydrogenase (phosphorylating): R50073_22900.
Step 4: D-Glyceraldehyde 3-phosphate <=> Glycerone phosphate (R01015, EC 5.3.1.1). Catalysed by triosephosphate isomerase (TIM): tpiA (R50073_03640).
Step 5: D-Glyceraldehyde 3-phosphate + Glycerone phosphate => D-Fructose 1,6-bisphosphate. D-Fructose 1,6-bisphosphate <=> Glycerone phosphate + D-Glyceraldehyde 3-phosphate (R01068, EC 4.1.2.13). Catalysed by fructose-bisphosphate aldolase, class II: fba (R50073_46960).
Step 6: D-Fructose 1,6-bisphosphate => D-Fructose 6-phosphate. Reaction R00762.
Step 7: D-Fructose 6-phosphate + D-Glyceraldehyde 3-phosphate <=> D-Erythrose 4-phosphate + D-Xylulose 5-phosphate (R01067, EC 2.2.1.1). Catalysed by transketolase: tkt (R50073_46990).
Step 8: D-Erythrose 4-phosphate + Glycerone phosphate => Sedoheptulose 1,7-bisphosphate. Sedoheptulose 1,7-bisphosphate <=> Glycerone phosphate + D-Erythrose 4-phosphate (R01829, EC 4.1.2.13). Catalysed by fructose-bisphosphate aldolase, class II: fba.
Step 9: From the product of step 7: D-Erythrose 4-phosphate + D-Fructose 6-phosphate => Sedoheptulose 7-phosphate + D-Glyceraldehyde 3-phosphate. Reaction R08575.
Step 10: From the product of step 8: Sedoheptulose 1,7-bisphosphate => Sedoheptulose 7-phosphate. Reaction R01845.
Step 11: Sedoheptulose 7-phosphate + D-Glyceraldehyde 3-phosphate <=> D-Ribose 5-phosphate + D-Xylulose 5-phosphate (R01641, EC 2.2.1.1). Catalysed by transketolase: tkt.
Step 12: D-Ribose 5-phosphate <=> D-Ribulose 5-phosphate (R01056, EC 5.3.1.6). Catalysed by ribose 5-phosphate isomerase A: rpiA (R50073_01680).
Step 13: From the product of step 11: D-Xylulose 5-phosphate => D-Ribulose 5-phosphate. D-Ribulose 5-phosphate <=> D-Xylulose 5-phosphate (R01529, EC 5.1.3.1). Catalysed by ribulose-phosphate 3-epimerase: rpe_1 (R50073_39950), rpe_2 (R50073_51040).
Step 14: D-Ribulose 5-phosphate => D-Ribulose 1,5-bisphosphate. Reaction R01523.

C4-dicarboxylic acid cycle, phosphoenolpyruvate carboxykinase type (module M00170, partly present)
Step 1: Phosphoenolpyruvate => Oxaloacetate. Orthophosphate + Oxaloacetate <=> H2O + Phosphoenolpyruvate + CO2 (R00345, EC 4.1.1.31). Catalysed by phosphoenolpyruvate carboxylase: ppc (R50073_28370).
Step 2: Oxaloacetate <=> L-Aspartate. Reaction R00355.
Step 3: L-Aspartate <=> Oxaloacetate. Reaction R00355.
Step 4: Oxaloacetate => Phosphoenolpyruvate. ATP + Oxaloacetate <=> ADP + Phosphoenolpyruvate + CO2 (R00341, EC 4.1.1.49). Catalysed by phosphoenolpyruvate carboxykinase (ATP): R50073_00880.
